Organism: Escherichia coli O83:H1 str. NRG 857C. Proteins placed by automatic annotation (unreviewed entries).

Member: preQ1 synthase (EC 1.7.1.13). Genes: queF (NRG857_13685, A0A0H3EKP2)
  7-aminomethyl-7-carbaguanine + 2 NADP(+) = 7-cyano-7-carbaguanine + 2 NADPH + 3 H(+) [RHEA:13409]
Member: tRNA-guanosine(34) preQ1 transglycosylase (EC 2.4.2.29). Genes: tgt (NRG857_01905, A0A0H3EDX7)
  7-aminomethyl-7-carbaguanine + guanosine(34) in tRNA = 7-aminomethyl-7-carbaguanosine(34) in tRNA + guanine [RHEA:24104]
Member: S-adenosylmethionine:tRNA ribosyltransferase-isomerase (EC 2.4.99.17). Genes: queA (NRG857_01900, A0A0H3EEA0)
  7-aminomethyl-7-carbaguanosine(34) in tRNA + S-adenosyl-L-methionine = epoxyqueuosine(34) in tRNA + adenine + L-methionine + 2 H(+) [RHEA:32155]
Member: epoxyqueuosine reductase (EC 1.17.99.6). Genes: queG (NRG857_21175, A0A0H3ESF2)
  epoxyqueuosine(34) in tRNA + AH2 = queuosine(34) in tRNA + A + H2O [RHEA:32159]

Pathway: tRNA-queuosine biosynthesis (trna modification) in Escherichia coli O83:H1 str. NRG 857C.
